# Folate transport and metabolism - Photobacterium damselae subsp. damselae
KEGG pathway pds04981
Organism: Photobacterium damselae subsp. damselae (Prokaryotes > Bacteria > other Gammaproteobacteria > Photobacterium)
Genes are placed on KEGG's reference pathway by orthology. The organism may not use every step.
Class: Organismal Systems > Digestive system

## Genes
  CAY62_11805: 5-formyltetrahydrofolate cyclo-ligase [K01934; EC 6.3.3.2]
  CAY62_01220: diacylglycerol kinase [K00287; EC 1.5.1.3]
  glyA (CAY62_03010): serine hydroxymethyltransferase [K00600; EC 2.1.2.1]
  CAY62_01940: thymidylate synthase [K00560; EC 2.1.1.45]
  CAY62_12700: methionine synthase [K00548; EC 2.1.1.13]
